# Tyrosine metabolism - Acinetobacter defluvii
KEGG pathway adv00350
Organism: Acinetobacter defluvii (Prokaryotes > Bacteria > other Gammaproteobacteria > Acinetobacter)
Genes are placed on KEGG's reference pathway by orthology. The organism may not use every step.
Class: Metabolism > Amino acid metabolism

## Reactions
L-Tyrosine <=> 3-(4-Hydroxyphenyl)pyruvate. L-Tyrosine + 2-Oxoglutarate <=> 3-(4-Hydroxyphenyl)pyruvate + L-Glutamate (R00734, EC 2.6.1.1, 2.6.1.57, 2.6.1.9). Catalysed by aspartate aminotransferase: DJ533_07680; histidinol-phosphate aminotransferase: DJ533_06000; aromatic-amino-acid transaminase: DJ533_09105.
5-Carboxymethyl-2-hydroxymuconate <=> 5-Carboxy-2-oxohept-3-enedioate (R04379, EC 5.3.3.10). Catalysed by 5-carboxymethyl-2-hydroxymuconate isomerase: DJ533_10065.
3-Fumarylpyruvate => Pyruvate + Fumarate. 3-Fumarylpyruvate + H2O <=> Fumarate + Pyruvate (R01085, EC 3.7.1.20). Catalysed by fumarylpyruvate hydrolase: DJ533_16215.
4-Hydroxyphenylacetate => 3,4-Dihydroxyphenylacetate. 4-Hydroxyphenylacetate + Oxygen + NADH + H+ <=> 3,4-Dihydroxyphenylacetate + NAD+ + H2O (R02698, EC 1.14.14.9). Catalysed by 4-hydroxyphenylacetate 3-monooxygenase: DJ533_16250; 4-hydroxyphenylacetate 3-hydroxylase, reductase component: DJ533_11610.
4-Hydroxyphenylacetaldehyde => 4-Hydroxyphenylethanol. 4-Hydroxyphenylethanol + NAD+ <=> 4-Hydroxyphenylacetaldehyde + NADH + H+ (R04304, EC 1.1.1.90). Catalysed by aryl-alcohol dehydrogenase: DJ533_01710, DJ533_02065.
2,4-Dihydroxyhept-2-enedioate => Succinate semialdehyde. Succinate semialdehyde + Pyruvate <=> 2,4-Dihydroxyhept-2-enedioate (R01647, EC 4.1.2.52). Catalysed by 4-hydroxy-2-oxoheptanedioate aldolase: hpaI (DJ533_09040).
Succinate semialdehyde => Succinate. Succinate semialdehyde + NAD+ + H2O <=> Succinate + NADH + H+ (R00713, EC 1.2.1.16). Catalysed by succinate-semialdehyde dehydrogenase / glutarate-semialdehyde dehydrogenase: DJ533_02970.
Succinate semialdehyde => Succinate. Succinate semialdehyde + NADP+ + H2O <=> Succinate + NADPH + H+ (R00714, EC 1.2.1.16, 1.2.1.79). Catalysed by succinate-semialdehyde dehydrogenase / glutarate-semialdehyde dehydrogenase: DJ533_02970.
3-Hydroxyphenylacetate => 3,4-Dihydroxyphenylacetate. 3-Hydroxyphenylacetate + Oxygen + NADH + H+ <=> 3,4-Dihydroxyphenylacetate + NAD+ + H2O (R03299, EC 1.14.14.9). Catalysed by 4-hydroxyphenylacetate 3-monooxygenase: DJ533_16250.
3,4-Dihydroxyphenylethyleneglycol <=> 3,4-Dihydroxymandelaldehyde. 3,4-Dihydroxyphenylethyleneglycol + NAD+ <=> 3,4-Dihydroxymandelaldehyde + NADH + H+ (R04880, EC 1.1.1.1). Catalysed by S-(hydroxymethyl)glutathione dehydrogenase / alcohol dehydrogenase: DJ533_09795; alcohol dehydrogenase: DJ533_10080.
